Glycolysis in Centropus bengalensis

Class: Carbohydrate degradation. Proteins placed by automatic annotation (unreviewed entries).

Sub-pathway: D-glyceraldehyde 3-phosphate and glycerone phosphate from D-glucose
Step 1 of 4: hexokinase (EC 2.7.1.1); glucokinase (EC 2.7.1.2). Genes: Hk1_0 (CENBEN_R11811, A0A852M332)
  D-glucose + ATP = D-glucose 6-phosphate + ADP + H(+) [RHEA:17825]
  a D-hexose + ATP = a D-hexose 6-phosphate + ADP + H(+) [RHEA:22740]
Step 1 of 4: hexokinase (EC 2.7.1.1); glucokinase (EC 2.7.1.2). Genes: Hk1_1 (CENBEN_R11815, A0A852M2J5), Hk2_2 (CENBEN_R13880, A0A852M6Z0), Hk2_1 (CENBEN_R14034, A0A852MEL6)
  D-glucose + ATP = D-glucose 6-phosphate + ADP + H(+) [RHEA:17825]
  a D-hexose + ATP = a D-hexose 6-phosphate + ADP + H(+) [RHEA:22740]
  D-fructose + ATP = D-fructose 6-phosphate + ADP + H(+) [RHEA:16125]
Step 1 of 4: hexokinase (EC 2.7.1.1); glucokinase (EC 2.7.1.2); mannokinase (EC 2.7.1.7). Genes: Hk2_0 (CENBEN_R03703, A0A852MCD0)
  D-glucose + ATP = D-glucose 6-phosphate + ADP + H(+) [RHEA:17825]
  a D-hexose + ATP = a D-hexose 6-phosphate + ADP + H(+) [RHEA:22740]
  D-fructose + ATP = D-fructose 6-phosphate + ADP + H(+) [RHEA:16125]
  D-mannose + ATP = D-mannose 6-phosphate + ADP + H(+) [RHEA:11028]
Step 2 of 4: glucose-6-phosphate isomerase (EC 5.3.1.9). Genes: Gpi (CENBEN_R09128, A0A852LTS9)
  alpha-D-glucose 6-phosphate = beta-D-fructose 6-phosphate [RHEA:11816]
Step 3 of 4: 6-phosphofructokinase (EC 2.7.1.11). Genes: Pfkp (CENBEN_R09410, A0A852LM12), Pfkl (CENBEN_R00920, A0A852M304), Pfkm_0 (CENBEN_R10967, A0A852MCJ0), Pfkm_1 (CENBEN_R02642, A0A852MJW8)
  beta-D-fructose 6-phosphate + ATP = beta-D-fructose 1,6-bisphosphate + ADP + H(+) [RHEA:16109]
Step 4 of 4: fructose-bisphosphate aldolase (EC 4.1.2.13). Genes: Aldob (CENBEN_R12245, A0A852MAJ4), Aldoc (CENBEN_R01352, A0A852MI76)
  beta-D-fructose 1,6-bisphosphate = D-glyceraldehyde 3-phosphate + dihydroxyacetone phosphate [RHEA:14729]

Sub-pathway: D-glyceraldehyde 3-phosphate from glycerone phosphate
Step 1 of 1: triose-phosphate isomerase (EC 5.3.1.1); methylglyoxal synthase (EC 4.2.3.3). Genes: Tpi1 (CENBEN_R07147, A0A852LTU5)
  D-glyceraldehyde 3-phosphate = dihydroxyacetone phosphate [RHEA:18585]
  dihydroxyacetone phosphate = methylglyoxal + phosphate [RHEA:17937]

Sub-pathway: pyruvate from D-glyceraldehyde 3-phosphate
Step 1 of 5: glyceraldehyde-3-phosphate dehydrogenase (phosphorylating) (EC 1.2.1.12); glyceraldehyde-3-phosphate dehydrogenase (NAD(P)(+)) (phosphorylating) (EC 1.2.1.59). Genes: Gapdh (CENBEN_R06839, A0A852MD41)
  D-glyceraldehyde 3-phosphate + phosphate + NAD(+) = (2R)-3-phospho-glyceroyl phosphate + NADH + H(+) [RHEA:10300]
  S-nitroso-L-cysteinyl-[GAPDH] + L-cysteinyl-[protein] = L-cysteinyl-[GAPDH] + S-nitroso-L-cysteinyl-[protein] [RHEA:66684]
Step 2 of 5: phosphoglycerate kinase (EC 2.7.2.3). Genes: Pgk (CENBEN_R13569, A0A852M2D3)
  (2R)-3-phosphoglycerate + ATP = (2R)-3-phospho-glyceroyl phosphate + ADP [RHEA:14801]
Step 4 of 5: phosphopyruvate hydratase (EC 4.2.1.11). Genes: Eno1 (CENBEN_R01914, A0A852LJ84), Eno4 (CENBEN_R08960, A0A852LR73)
  (2R)-2-phosphoglycerate = phosphoenolpyruvate + H2O [RHEA:10164]
Step 5 of 5: pyruvate kinase (EC 2.7.1.40). Genes: Pkm (CENBEN_R08094, A0A852M064)
  pyruvate + ATP = phosphoenolpyruvate + ADP + H(+) [RHEA:18157]

Not placed at a step:
Other members. Genes: Eno2 (CENBEN_R07148, A0A852M386)
